Drug metabolism - other enzymes in Anaerostipes rhamnosivorans
Subsystem of 1229621.4 (emmamglass/ProbioticsAndWomensHealth), a genome-scale metabolic model of Anaerostipes rhamnosivorans. It holds 9 reactions and 9 genes.
The model file names no subsystems; reactions are grouped by the subsystem or pathway that their identifiers have in BiGG, VMH, KEGG or MetaCyc, so a group may be only a fragment of its pathway.
Gene identifiers with a prefix, such as arf:AR1Y2_3412, appear to be sequence matches in KEGG and can belong to other species.

reaction | equation | compartment | EC | gene rule | PMID
5,6-dihydro-5-fluorouracil amidohydrolase | 5-Fluorodihydrouracil + H2O <-> 2-Fluoro-3-ureidopropionic acid + H+ | cytosol | 3.5.2.2 | arf:AR1Y2_3412 or arf:AR1Y2_2472 | -
6-Methylthiopurine 5'-Monophosphate Ribonucleotide:Diphosphate Phospho-D-Ribosyltransferase | 6-Methylmercaptopurine + PRPP <-> 6-Methylthioinosine-5'-monophosphate + PPi + H+ | cytosol | 2.4.2.8 | arf:AR1Y2_0395 | -
6-Thioinosine 5'-Monophosphate:Diphosphate Phospho-D-Ribosyltransferase | Mercaptopurine + PRPP <-> 6-Thioinosine 5'-monophosphate + PPi + H+ | cytosol | 2.4.2.8 | arf:AR1Y2_0395 | -
6-thioinosine 5'-monophosphate:NAD+ oxidoreductase | 6-Thioinosine 5'-monophosphate + H2O + NAD <-> 6-Thioxanthine 5'-monophosphate + NADH + H+ | cytosol | 1.1.1.205 | arf:AR1Y2_2564 or ftu:FTT_1317c | -
6-Thioxanthine 5'-Monophosphate:L-Glutamine Amido-Ligase (Amp-Forming) | H2O + ATP + L-Glutamine + 6-Thioxanthine 5'-monophosphate <-> 6-Thioguanosine monophosphate + PPi + AMP + L-Glutamate + 3 H+ | cytosol | 6.3.5.2 | arf:AR1Y2_0183 | -
6-Thioguanosine Monophosphate:Diphosphate Phospho-D-Ribosyltransferase | Thioguanine + PRPP <-> 6-Thioguanosine monophosphate + PPi + H+ | cytosol | 2.4.2.8 | arf:AR1Y2_0395 | -
5-fluorouridine:phosphate alpha-D-ribosyltransferase | 5-FU + Ribose 1-phosphate -> 5-Fluorouridine + Phosphate | cytosol | 2.4.2.3 | spoa:EQM13_03920 | -
ATP:5-fluorouridine 5'-phosphotransferase | ATP + 5-Fluorouridine <-> 5-Fluorouridine monophosphate + ADP + H+ | cytosol | 2.7.1.48 | arf:AR1Y2_1401 | -
5'-deoxy-5-fluorocytidine aminohydrolase | 5'-Deoxy-5-fluorocytidine + H2O + H+ <-> Doxifluridine + NH3 | cytosol | 3.5.4.5 | arf:AR1Y2_2308 | -

Genes: arf:AR1Y2_3412, arf:AR1Y2_2472, arf:AR1Y2_2564, ftu:FTT_1317c, arf:AR1Y2_0395, spoa:EQM13_03920, arf:AR1Y2_0183, arf:AR1Y2_2308, arf:AR1Y2_1401